Organism: BD1-7 clade bacterium. Proteins placed by automatic annotation (unreviewed entries).

Sub-pathway: 7,8-dihydroneopterin triphosphate from GTP
Step 1 of 1: GTP cyclohydrolase I (EC 3.5.4.16). Genes: folE_1 (OPDIPICF_02115, A0A5S9QI99), folE_2 (OPDIPICF_02200, A0A5S9QPK7)
  GTP + H2O = 7,8-dihydroneopterin 3'-triphosphate + formate + H(+) [RHEA:17473]

Pathway: 7,8-dihydroneopterin triphosphate biosynthesis (cofactor biosynthesis) in BD1-7 clade bacterium.
